Acetyl-CoA biosynthesis in Cellulomonas gilvus ATCC 13127

Class: Metabolic intermediate biosynthesis. Proteins placed by automatic annotation (unreviewed entries).

Sub-pathway: acetyl-CoA from acetate
Step 1 of 2: acetate kinase (EC 2.7.2.1). Genes: ackA (Celgi_0900, F8A000)
  acetate + ATP = acetyl phosphate + ADP [RHEA:11352]
Step 2 of 2: phosphate acetyltransferase (EC 2.3.1.8). Genes: Celgi_0901 (F8A001)
  acetyl-CoA + phosphate = acetyl phosphate + CoA [RHEA:19521]
